Heme biosynthesis in Isorropodon fossajaponicum endosymbiont JTNG4

Genome GCF_016592615.1 (Gammaproteobacteria); 12 of 14 orthologous groups present.

- GlnS, Glutamyl-tRNA synthetase (COG0008; EC 6.1.1.17): CVFO_RS05350 (WP_201339023.1, 552 aa), CVFO_RS05550 (WP_201339063.1, 454 aa)
- HemA, Glutamyl-tRNA reductase (COG0373; EC 1.2.1.70): CVFO_RS01275 (WP_201339793.1, 416 aa)
- HemL, Glutamate-1-semialdehyde aminotransferase (COG0001; EC 5.4.3.8): CVFO_RS07615 (WP_201339430.1, 428 aa)
- HemB, Delta-aminolevulinic acid dehydratase (porphobilinogen synthase) (COG0113; EC 4.2.1.24): CVFO_RS04730 (WP_201338925.1, 328 aa)
- HemC, Porphobilinogen deaminase (COG0181; EC 2.5.1.61): CVFO_RS00935 (WP_201339732.1, 304 aa)
- HemD, Uroporphyrinogen-III synthase (COG1587; EC 4.2.1.75): CVFO_RS02905 (WP_201340108.1, 248 aa)
- HemE, Uroporphyrinogen-III decarboxylase (COG0407; EC 4.1.1.37): CVFO_RS07000 (WP_201339325.1, 347 aa)
- HemF, Coproporphyrinogen III oxidase, oxygen-dependent (COG0408; EC 1.3.3.3): CVFO_RS03755 (WP_201340243.1, 307 aa)
- HemN, Coproporphyrinogen III oxidase, SAM-dependent (COG0635; EC 1.3.98.3): CVFO_RS04185 (WP_225879351.1, 199 aa), CVFO_RS04190 (WP_225879335.1, 119 aa), CVFO_RS07575 (WP_201339422.1, 372 aa)
- HemJ, Protoporphyrinogen oxidase HemJ (COG1981; EC 1.3.99.-): CVFO_RS01015 (WP_201339745.1, 140 aa)
- HemH, Protoheme ferro-lyase (ferrochelatase) (COG0276; EC 4.99.1.1): CVFO_RS04575 (WP_201338903.1, 324 aa)
- CysG2, Siroheme synthase (precorrin-2 oxidase/ferrochelatase domain) (COG1648; EC 1.3.1.76): CVFO_RS05200 (WP_201338995.1, 464 aa)
Not found in this genome: FldA (COG0716), HemY (COG1232)
